(R)-mevalonate degradation in Myroides indicus

Class: Metabolic intermediate metabolism. Proteins placed by automatic annotation (unreviewed entries).

Sub-pathway: (S)-3-hydroxy-3-methylglutaryl-CoA from (R)-mevalonate
Step 1 of 1: hydroxymethylglutaryl-CoA reductase (EC 1.1.1.88). Genes: C8P70_1077 (A0A4R7F1U8)
  (R)-mevalonate + 2 NAD(+) + CoA = (3S)-3-hydroxy-3-methylglutaryl-CoA + 2 NADH + 2 H(+) [RHEA:14833]
